Pathway: Cobalamin transport and metabolism - Ammonicoccus fulvus
KEGG pathway afuv04980
Organism: Ammonicoccus fulvus (Prokaryotes > Bacteria > Actinomycetota > Ammonicoccus)
Genes are placed on KEGG's reference pathway by orthology. The organism may not use every step.
Class: Organismal Systems > Digestive system

[Interactions and regulation (reference wiring, genes placed by orthology)]
AADG42_08600 [MMAB] activates Cob(II)alamin by binding.
Cobamide coenzyme binds meaB.

[Genes]
AADG42_08600: cob(I)yrinic acid a,c-diamide adenosyltransferase [K00798; EC 2.5.1.17]
meaB (AADG42_08695): (GenBank) methylmalonyl Co-A mutase-associated GTPase MeaB [K07588; EC 3.6.5.-]
metH (AADG42_09665): (GenBank) methionine synthase [K00548; EC 2.1.1.13]
